# DCHS1
Organism: Homo sapiens
Evidence: text mining, prediction, high-throughput screens or automatic expansion of pathway diagrams; not curated as such by hand
Identifier: Q96JQ0
Protein name: Protocadherin-16

Text-mined or predicted regulation:
1. Transcription factors without a cited paper, each regulates transcription of DCHS1: E2F1, ESR1, FOS, FOXA1, HNF4A, TFAP2C [PAZAR, DoRothEA confidence D]; EGR1 [HOCOMOCO, PAZAR, DoRothEA confidence C]; EP300 [ENCODE-distal]; GATA2 [ARACNe-GTEx, ENCODE-distal, PAZAR, DoRothEA confidence D]